One subsystem of Path2Models BMID000000141359, a genome-scale metabolic model of Drosophila persimilis: 44 reactions and 50 genes.
The model assigns no subsystems; reactions are grouped by the KEGG pathway of their KEGG reaction, so a group may be only a fragment of its pathway. Arrows are two-way because the pipeline did not curate directions.

- H(+) + L-glutamine zwitterion + ADP + phosphate <-> NH4(+) + ATP + L-glutamate in the intracellular. L-Glutamate:ammonia ligase (ADP-forming) (EC 6.3.1.2), encoded by Gs1 [Dper_GL13945] or Gs2 [Dper_GL14860] or GLS [Dper_GL17734].
- H2O + NAD(+) + L-glutamate <-> H(+) + NADH(2-) + NH4(+) + 2-oxoglutarate in the intracellular. L-glutamate:NAD+ oxidoreductase (deaminating) (EC 1.4.1.2, 1.4.1.3, 1.4.1.4), encoded by bb8 [Dper_GL23033] or Gdh [Dper_GL24163] or LOC6601003 [Dper_GL16186] or Dper_GL16188.
- H2O + NADP(+) + L-glutamate <-> H(+) + NH4(+) + 2-oxoglutarate + NADPH in the intracellular. L-Glutamate:NADP+ oxidoreductase (deaminating) (EC 1.4.1.13, 1.4.1.2, 1.4.1.3, 1.4.1.4), encoded by bb8 [Dper_GL23033] or Gdh [Dper_GL24163] or LOC6601003 [Dper_GL16186] or Dper_GL16188.
- L-ornithinium(1+) + 2-oxoglutarate <-> L-glutamic 5-semialdehyde zwitterion + L-glutamate in the intracellular. L-Ornithine:2-oxo-acid aminotransferase (EC 2.6.1.13), encoded by Oat [Dper_GL20876].
- H2O + L-glutamic 5-semialdehyde zwitterion + NAD(+) <-> 2 H(+) + NADH(2-) + L-glutamate in the intracellular. L-Glutamate 5-semialdehyde:NAD+ oxidoreductase (EC 1.5.1.12), encoded by P5CDh1 [Dper_GL25324].
- H2O + L-glutamine zwitterion <-> NH4(+) + L-glutamate in the intracellular. L-Glutamine amidohydrolase (EC 1.4.1.13, 1.4.7.1, 3.5.1.2, 3.5.1.38, 4.3.3.6, 6.3.5.4, 6.3.5.5), encoded by GLS [Dper_GL17734] or Gs1 [Dper_GL13945] or Gs2 [Dper_GL14860].
- 2 H2O + (S)-1-pyrroline-5-carboxylate + NAD(+) <-> H(+) + NADH(2-) + L-glutamate in the intracellular. (S)-1-pyrroline-5-carboxylate:NAD+ oxidoreductase (EC 1.5.1.-, 1.5.1.12), encoded by P5CDh1 [Dper_GL25324].
- 2 H2O + (S)-1-pyrroline-5-carboxylate + NADP(+) <-> H(+) + NADPH + L-glutamate in the intracellular. (S)-1-pyrroline-5-carboxylate:NADP+ oxidoreductase (EC 1.5.1.12), encoded by P5CDh1 [Dper_GL25324].
- 2-oxoglutarate + 4-hydroxy-L-glutamate(1-) <-> L-glutamate + D-4-hydroxy-2-oxoglutarate in the intracellular. L-erythro-4-hydroxyglutamate:2-oxoglutarate aminotransferase (EC 2.6.1.1, 2.6.1.23), encoded by Got1 [Dper_GL10236] or Got2 [Dper_GL18459].
- 4-hydroxy-L-glutamate(1-) + oxaloacetate <-> D-4-hydroxy-2-oxoglutarate + D-aspartate(1-) in the intracellular. D-Aspartate:2-oxoglutarate aminotransferase (EC 2.6.1.21), encoded by Got1 [Dper_GL10236] or Got2 [Dper_GL18459].
- ATP + L-glutamate <-> L-gamma-glutamyl phosphate(2-) + ADP in the intracellular. ATP:L-glutamate 5-phosphotransferase (EC 2.7.2.11), encoded by P5CS [Dper_GL25419].
- H(+) + L-gamma-glutamyl phosphate(2-) + NADPH <-> L-glutamic 5-semialdehyde zwitterion + NADP(+) + phosphate in the intracellular. L-glutamate-5-semialdehyde:NADP+ 5-oxidoreductase (phosphorylating) (EC 1.2.1.41), encoded by P5CS [Dper_GL25419].
- 2 H(+) + (S)-1-pyrroline-5-carboxylate + NADPH <-> L-proline + NADP(+) in the intracellular. L-Proline:NADP+ 5-oxidoreductase (EC 1.5.1.2), encoded by P5cr [Dper_GL13575] or P5cr-2 [Dper_GL23580] or slgA [Dper_GL16014] or Dper_GL16015.
- H(+) + H(+) + NADPH + 1-pyrroline-3-hydroxy-5-carboxylate <-> NADP(+) + trans-4-hydroxy-L-proline zwitterion in the intracellular. trans-4-Hydroxy-L-proline:NADP+ 5-oxidoreductase (EC 1.5.1.12, 1.5.1.2), encoded by P5cr [Dper_GL13575] or P5cr-2 [Dper_GL23580].
- CO(2) + succinate(2-) + trans-4-hydroxy-L-proline zwitterion <-> L-proline + 2-oxoglutarate + dioxygen in the intracellular. L-Proline,2-oxoglutarate:oxygen oxidoreductase (4-hydroxylating) (EC 1.14.11.-, 1.14.11.2, 1.14.11.29), encoded by Dper_GL13463 or LOC6594835 [Dper_GL13464] or LOC6595303 [Dper_GL13472] or LOC6595325 [Dper_GL13506] or LOC6595323 [Dper_GL13507] or LOC6595318 [Dper_GL13509] or LOC6595314 [Dper_GL13994] or LOC6594831 [Dper_GL14040] or LOC6594833 [Dper_GL14042] or LOC6594834 [Dper_GL14044] or LOC6599046 [Dper_GL22882] or LOC6587194 [Dper_GL24244].
- H(+) + hydrogen peroxide + 1-pyrroline-2-carboxylate <-> dioxygen + D-proline zwitterion in the intracellular. D-Proline:oxygen oxidoreductase (EC 1.4.3.3), encoded by Daao2 [Dper_GL26186].
- H(+) + dioxygen + NADPH + L-argininium(1+) <-> H(+) + N(omega)-hydroxyarginine + H2O + NADP(+) in the intracellular. L-Arginine,NADPH:oxygen oxidoreductase (N-(omega)-hydroxyarginine-forming) (EC 1.14.13.165, 1.14.13.39), encoded by Dper_GL26383.
- 2 H2O + NADP(+) + 1-pyrroline-3-hydroxy-5-carboxylate <-> H(+) + 4-hydroxy-L-glutamate(1-) + NADPH in the intracellular. L-1-Pyrroline-3-hydroxy-5-carboxylate:NADP+ oxidoreductase (EC 1.5.1.12), encoded by P5CDh1 [Dper_GL25324].
- 2 H2O + NAD(+) + 1-pyrroline-3-hydroxy-5-carboxylate <-> H(+) + NADH(2-) + 4-hydroxy-L-glutamate(1-) in the intracellular. L-1-Pyrroline-3-hydroxy-5-carboxylate:NAD+ oxidoreductase (EC 1.5.1.-, 1.5.1.12), encoded by P5CDh1 [Dper_GL25324].
- H2O + L-4-hydroxyglutamate semialdehyde + NAD(+) <-> 2 H(+) + NADH(2-) + 4-hydroxy-L-glutamate(1-) in the intracellular. L-erythro-4-Hydroxyglutamate:NAD+ oxidoreductase (EC 1.5.1.12, 1.5.99.8), encoded by P5CDh1 [Dper_GL25324] or slgA [Dper_GL16014] or Dper_GL16015.
- H(+) + H(+) + NADH(2-) + (S)-1-pyrroline-5-carboxylate <-> L-proline + NAD(+) in the intracellular. L-Proline:NAD+ 5-oxidoreductase (EC 1.5.1.2, 1.5.99.8), encoded by P5cr [Dper_GL13575] or P5cr-2 [Dper_GL23580] or slgA [Dper_GL16014] or Dper_GL16015.
- H(+) + H(+) + NADH(2-) + 1-pyrroline-3-hydroxy-5-carboxylate <-> NAD(+) + trans-4-hydroxy-L-proline zwitterion in the intracellular. trans-4-Hydroxy-L-proline:NAD+ 5-oxidoreductase (EC 1.5.1.12, 1.5.1.2), encoded by P5cr [Dper_GL13575] or P5cr-2 [Dper_GL23580].
- H(+) + FADH2 + 1-pyrroline-3-hydroxy-5-carboxylate <-> trans-4-hydroxy-L-proline zwitterion + FAD in the intracellular. trans-4-Hydroxy-L-proline:(acceptor) oxidoreductase (EC 1.5.-.-, 1.5.1.12, 1.5.99.8), encoded by P5cr [Dper_GL13575] or P5cr-2 [Dper_GL23580].
- H2O + 4-ammoniobutanal + NAD(+) <-> 2 H(+) + NADH(2-) + 4-aminobutanoate in the intracellular. 4-aminobutanal:NAD+ 1-oxidoreductase (EC 1.2.1.-, 1.2.1.19, 1.2.1.3), encoded by Aldh7A1 [Dper_GL20912] or LOC6588193 [Dper_GL23630] or LOC6593373 [Dper_GL26144] or LOC6593374 [Dper_GL26145].
- H2O + 4-ammoniobutanal + NADP(+) <-> 2 H(+) + 4-aminobutanoate + NADPH in the intracellular. 4-Aminobutyraldehyde:NAD+ oxidoreductase (EC 1.2.1.3), encoded by Aldh7A1 [Dper_GL20912] or LOC6588193 [Dper_GL23630] or LOC6593373 [Dper_GL26144] or LOC6593374 [Dper_GL26145].
- H2O + homocarnosine <-> L-histidine zwitterion + 4-aminobutanoate in the intracellular. alpha-Aminobutyryl histidine hydrolase (EC 3.4.13.18, 3.4.13.20, 3.4.13.3), encoded by Cndp2 [Dper_GL11063].
- 2 H(+) + NADH(2-) + 4-acetamidobutanoate <-> 4-acetamidobutanal + H2O + NAD(+) in the intracellular. N4-Acetylaminobutanal:NAD+ oxidoreductase (EC 1.2.1.3), encoded by Aldh7A1 [Dper_GL20912] or LOC6588193 [Dper_GL23630] or LOC6593373 [Dper_GL26144] or LOC6593374 [Dper_GL26145].
- H(+) + NH4(+) + 4-acetamidobutanal + hydrogen peroxide <-> H(+) + N-acetylputrescinium + H2O + dioxygen in the intracellular. N-Acetylputrescine:oxygen oxidoreductase(deaminating)(flavin-containing) (EC 1.4.3.4), encoded by shps [Dper_GL23363].
- H(+) + 2 H2O + 2 L-citrulline zwitterion + 2 nitric oxide + NADP(+) <-> 2 H(+) + 2 N(omega)-hydroxyarginine + 2 dioxygen + NADPH in the intracellular. N-(omega)-Hydroxyarginine,NADPH:oxygen oxidoreductase (nitric-oxide-forming) (EC 1.14.13.165, 1.14.13.39), encoded by Dper_GL26383.
- 4 H2O + 2 L-citrulline zwitterion + 2 nitric oxide + 3 NADP(+) <-> H(+) + 4 dioxygen + 3 NADPH + 2 L-argininium(1+) in the intracellular. L-Arginine,NADPH:oxygen oxidoreductase (nitric-oxide-forming) (EC 1.14.13.165, 1.14.13.39), encoded by Dper_GL26383.
- L-argininium(1+) + fumarate(2-) <-> (N(omega)-L-arginino)succinate(1-) in the intracellular. 2-(Nomega-L-arginino)succinate arginine-lyase (fumarate-forming) (EC 4.3.2.1), encoded by Argl [Dper_GL26211].
- H(+) + diphosphate(3-) + AMP + (N(omega)-L-arginino)succinate(1-) <-> L-citrulline zwitterion + ATP + L-aspartate(1-) in the intracellular. L-Citrulline:L-aspartate ligase (AMP-forming) (EC 6.3.4.5), encoded by Ass [Dper_GL22056].
- H2O + L-argininium(1+) <-> NH4(+) + L-citrulline zwitterion in the intracellular. L-Arginine iminohydrolase (EC 3.5.3.15, 3.5.3.6), encoded by Dper_GL26383.
- H2O + L-argininium(1+) <-> L-ornithinium(1+) + urea in the intracellular. L-Arginine amidinohydrolase (EC 3.5.3.1), encoded by arg [Dper_GL20388].
- H2O + N(2)-acetyl-L-ornithine zwitterion <-> L-ornithinium(1+) + acetate in the intracellular. N2-Acetyl-L-ornithine amidohydrolase (EC 3.5.1.14, 3.5.1.16), encoded by LOC6595083 [Dper_GL13662] or LOC6595082 [Dper_GL13663] or LOC6588046 [Dper_GL23825] or LOC6588033 [Dper_GL23826].
- H(+) + L-ornithinium(1+) <-> putrescine + CO(2) in the intracellular. L-ornithine carboxy-lyase (putrescine-forming) (EC 4.1.1.17), encoded by Odc1 [Dper_GL11482].
- H(+) + S-adenosyl-L-methionine <-> CO(2) + S-adenosylmethioninaminium in the intracellular. S-adenosyl-L-methionine carboxy-lyase [(5-deoxy-5-adenosyl)(3-aminopropyl)methylsulfonium-forming] (EC 4.1.1.50), encoded by SamDC [Dper_GL18975].
- H(+) + spermidine(3+) + 5'-S-methyl-5'-thioadenosine <-> putrescine + S-adenosylmethioninaminium in the intracellular. S-adenosylmethioninamine:putrescine 3-aminopropyltransferase (EC 2.5.1.16), encoded by SpdS [Dper_GL21885].
- H(+) + 5'-S-methyl-5'-thioadenosine + spermine(4+) <-> spermidine(3+) + S-adenosylmethioninaminium in the intracellular. S-adenosylmethioninamine:spermidine 3-aminopropyltransferase (EC 2.5.1.16, 2.5.1.22), encoded by Sms [Dper_GL25003] or SpdS [Dper_GL21885].
- L-ornithinium(1+) + N-acetyl-L-glutamate(2-) <-> N(2)-acetyl-L-ornithine zwitterion + L-glutamate in the intracellular. N2-Acetyl-L-ornithine:L-glutamate N-acetyltransferase (EC 2.3.1.35), encoded by LOC6595083 [Dper_GL13662] or LOC6595082 [Dper_GL13663] or LOC6588046 [Dper_GL23825] or LOC6588033 [Dper_GL23826].
- H(+) + 4-hydroxy-1-pyrroline-2-carboxylate + hydrogen peroxide <-> cis-4-hydroxy-D-proline zwitterion + dioxygen in the intracellular. cis-4-Hydroxy-D-proline:oxygen oxidoreductase (deaminating) (EC 1.4.3.3), encoded by Daao2 [Dper_GL26186].
- H(+) + AH2 + (S)-1-pyrroline-5-carboxylate <-> L-proline + an oxidized electron acceptor in the intracellular. L-proline:(acceptor) oxidoreductase (EC 1.5.99.8), encoded by slgA [Dper_GL16014] or Dper_GL16015 or P5cr [Dper_GL13575] or P5cr-2 [Dper_GL23580].
- H2O + a peptide <-> L-proline + a peptide in the intracellular. R00135 (EC 3.4.11.5), encoded by LOC6602488 [Dper_GL10324] or LOC6604045 [Dper_GL24718].
- H(+) + ADP + N-phosphocreatinate(2-) <-> ATP + creatine zwitterion in the intracellular. ATP:creatine N-phosphotransferase (EC 2.7.3.2), encoded by LOC6603018 [Dper_GL15080].

Genes: Ass, Argl, bb8, Gdh, LOC6601003, Dper_GL16188, Gs1, Gs2, GLS, P5CDh1, SpdS, SamDC, Sms, arg, LOC6595083, LOC6595082, LOC6588046, LOC6588033, Oat, P5cr, P5cr-2, slgA, Dper_GL16015, LOC6602488, LOC6604045, Dper_GL13463, LOC6594835, LOC6595303, LOC6595325, LOC6595323, LOC6595318, LOC6595314, LOC6594831, LOC6594833, LOC6594834, LOC6599046, LOC6587194, Daao2, Got1, Got2, Dper_GL26383, LOC6603018, Odc1, P5CS, Aldh7A1, LOC6588193, LOC6593373, LOC6593374, shps, Cndp2

Subsystem: Arginine and proline metabolism